Entner-Doudoroff pathway in Brevundimonas vancanneytii

Class: Carbohydrate metabolism. Proteins placed by automatic annotation (unreviewed entries).

Member: phosphogluconate dehydratase (EC 4.2.1.12). Genes: ilvD_1 (NCTC9239_00348, A0A4P1JTA9)
  6-phospho-D-gluconate = 2-dehydro-3-deoxy-6-phospho-D-gluconate + H2O [RHEA:17277]
